Taurine and hypotaurine metabolism - Lolium perenne (perennial ryegrass)
KEGG pathway lper00430
Organism: Lolium perenne (perennial ryegrass) (Eukaryotes > Plants > Monocots > Grass family)
Genes are placed on KEGG's reference pathway by orthology. The organism may not use every step.
Class: Metabolism > Metabolism of other amino acids

Reactions
- L-Cysteate => Taurine. L-Cysteate <=> Taurine + CO2 (R01682, EC 4.1.1.15). Catalysed by glutamate decarboxylase: 127296263, 127318415, 127330464, 127293122.
- Taurine => 5-L-Glutamyl-taurine. (5-L-Glutamyl)-peptide + Taurine <=> Peptide + 5-L-Glutamyl-taurine (R01687, EC 2.3.2.2). Catalysed by gamma-glutamyltranspeptidase / glutathione hydrolase / leukotriene-C4 hydrolase: 127335095, 127335096, 127340657.
- 3-Sulfino-L-alanine => Hypotaurine. 3-Sulfino-L-alanine <=> Hypotaurine + CO2 (R02466, EC 4.1.1.15). Catalysed by glutamate decarboxylase: 127296263, 127318415, 127330464, 127293122.
- Hypotaurine => Taurine. Hypotaurine + NADPH + H+ + Oxygen <=> Taurine + NADP+ + H2O (R12959, EC 1.8.1.-). Catalysed by dimethylaniline monooxygenase (N-oxide forming) / hypotaurine monooxygenase: 127297012, 127298131, 127302830, 127302832, 127331176, 127291809, 127291878, 127291901.

Compounds on the reference map, across all species
Pyruvate; Acetyl-CoA; L-Glutamate; 2-Oxoglutarate; Acetate; L-Alanine; Acetaldehyde; Sulfite; L-Cysteine; Acetyl phosphate; Taurine; L-Cysteate; Hypotaurine; Sulfoacetaldehyde; 3-Sulfino-L-alanine; Cysteamine; Taurocyamine; N-Phosphotaurocyamine; Taurocholate; 2-Hydroxyethanesulfonate; 5-L-Glutamyl-taurine; Aminoacetaldehyde; Sulfoacetate; Sulfoacetyl-CoA

Related pathways
- Cysteine and methionine metabolism; Cyanoamino acid metabolism; Glutathione metabolism; Pyruvate metabolism; Sulfur metabolism
